# Sulfur metabolism - Microbulbifer agarilyticus
KEGG pathway maga00920
Organism: Microbulbifer agarilyticus (Prokaryotes > Bacteria > other Gammaproteobacteria > Microbulbifer)
Genes are placed on KEGG's reference pathway by orthology. The organism may not use every step.
Only part of this genome's gene assignments is listed here.
Class: Metabolism > Energy metabolism

## Cysteine biosynthesis, serine => cysteine (module M00021, complete in this genome)
Step 1: L-Serine => O-Acetyl-L-serine. L-Serine + Acetyl-CoA <=> O-Acetyl-L-serine + CoA (R00586, EC 2.3.1.30). Catalysed by serine O-acetyltransferase: Mag101_13595, Mag101_16280.
Step 2: O-Acetyl-L-serine + Hydrogen sulfide => L-Cysteine. O-Acetyl-L-serine + Hydrogen sulfide <=> L-Cysteine + Acetate (R00897, EC 2.5.1.47). Catalysed by cysteine synthase: Mag101_16750.

## Assimilatory sulfate reduction, sulfate => H2S (module M00176, partly present)
Step 1: Sulfate <=> Adenylyl sulfate. ATP + Sulfate <=> Diphosphate + Adenylyl sulfate (R00529, EC 2.7.7.4). Catalysed by sulfate adenylyltransferase: Mag101_13415.
Step 2: Adenylyl sulfate => 3'-Phosphoadenylyl sulfate. ATP + Adenylyl sulfate <=> ADP + 3'-Phosphoadenylyl sulfate (R00509, EC 2.7.1.25). Catalysed by adenylylsulfate kinase: Mag101_07485.
Step 3: 3'-Phosphoadenylyl sulfate => Sulfite. Thioredoxin + 3'-Phosphoadenylyl sulfate <=> Thioredoxin disulfide + Sulfite + Adenosine 3',5'-bisphosphate (R02021, EC 1.8.4.8). Catalysed by phosphoadenosine phosphosulfate reductase: Mag101_13300.
Step 4: Sulfite <=> Hydrogen sulfide. Hydrogen sulfide + 3 NADP+ + 3 H2O <=> Sulfite + 3 NADPH + 3 H+ (R00858, EC 1.8.1.2). Catalysed by sulfite reductase (NADPH) hemoprotein beta-component: Mag101_09150.

## Further reactions
- 3-(Methylthio)propanoyl-CoA => 3-(Methylthio)acryloyl-CoA. 3-(Methylthio)propanoyl-CoA + Acceptor <=> 3-(Methylthio)acryloyl-CoA + Reduced acceptor (R11130, EC 1.3.99.41). Catalysed by 3-(methylsulfanyl)propanoyl-CoA dehydrogenase: Mag101_01725, Mag101_06735.
- 3'-Phosphoadenylyl sulfate => Adenylyl sulfate. 3'-Phosphoadenylyl sulfate + H2O <=> Adenylyl sulfate + Orthophosphate (R00508, EC 3.1.3.7). Catalysed by 3'(2'), 5'-bisphosphate nucleotidase: Mag101_16745.
- Thiosulfate => Sulfite. Thiosulfate + Cyanide ion <=> Sulfite + Thiocyanate (R01931, EC 2.8.1.1). Catalysed by thiosulfate/3-mercaptopyruvate sulfurtransferase: Mag101_01420, Mag101_09225.
- L-Homoserine => O-Succinyl-L-homoserine. Succinyl-CoA + L-Homoserine <=> CoA + O-Succinyl-L-homoserine (R01777, EC 2.3.1.46). Catalysed by homoserine O-acetyltransferase/O-succinyltransferase: Mag101_01140.

## Modules complete in this genome
- Cysteine biosynthesis, serine => cysteine (M00021)
